A KEGG organism pathway
Organism: Pseudactinotalea sp. HY158 (Prokaryotes > Bacteria > Actinomycetota > Pseudactinotalea)
The steps and any description are KEGG's general ones. This genome's genes are matched to them by orthology.

[Reaction sequence 1 (genes listed for only part of it)]
1. D-Glucose 1-phosphate => ADP-glucose. ATP + D-Glucose 1-phosphate <=> Diphosphate + ADP-glucose (R00948, EC 2.7.7.27). Catalysed by glucose-1-phosphate adenylyltransferase: glgC (GCE65_06060).
2. ADP-glucose => Amylose. Reaction R02421. No gene is listed for this step.
3. Amylose => Starch. Reaction R02110. No gene is listed for this step.
4. Starch => Maltodextrin. Starch + n H2O <=> (n+1) Maltodextrin (R11261, EC 3.2.1.68). Catalysed by isoamylase: glgX (GCE65_01335), glgX (GCE65_04925).
5. Maltodextrin <=> 1-alpha-D-[(1->4)-alpha-D-Glucosyl](n-1)-alpha-D-glucopyranoside (R01824, EC 5.4.99.15). Catalysed by (1->4)-alpha-D-glucan 1-alpha-D-glucosylmutase: treY (GCE65_01340).
6. 1-alpha-D-[(1->4)-alpha-D-Glucosyl](n-1)-alpha-D-glucopyranoside => alpha,alpha-Trehalose. 1-alpha-D-[(1->4)-alpha-D-Glucosyl](n-1)-alpha-D-glucopyranoside + H2O <=> alpha,alpha-Trehalose + Maltodextrin (R11256, EC 3.2.1.141). Catalysed by maltooligosyltrehalose trehalohydrolase: treZ (GCE65_01345).

[Reaction sequence 2]
1. Starch => D-Glucose 1-phosphate. Starch + Orthophosphate <=> Amylose + D-Glucose 1-phosphate (R02111, EC 2.4.1.1). Catalysed by glycogen phosphorylase: glgP (GCE65_04890); 4-alpha-glucanotransferase: GCE65_11825.
2. D-Glucose 1-phosphate <=> D-Glucose 6-phosphate (R08639, EC 5.4.2.2). Catalysed by phosphoglucomutase: GCE65_01090.

[Further reactions]
- D-Glucose 1-phosphate => UDP-glucose. UTP + D-Glucose 1-phosphate <=> Diphosphate + UDP-glucose (R00289, EC 2.7.7.9). Catalysed by UTP--glucose-1-phosphate uridylyltransferase: GCE65_02935.
- D-Glucose => D-Glucose 6-phosphate. ATP + D-Glucose <=> ADP + D-Glucose 6-phosphate (R00299, EC 2.7.1.2). Catalysed by glucokinase: GCE65_01310, GCE65_01760.
- D-Glucose 6-phosphate <=> D-Fructose 6-phosphate (R00771, EC 5.3.1.9). Catalysed by glucose-6-phosphate isomerase: GCE65_15365.
- UDP-glucose + D-Glucose 6-phosphate => alpha,alpha'-Trehalose 6-phosphate. UDP-glucose + alpha-D-Glucose 6-phosphate <=> UDP + alpha,alpha'-Trehalose 6-phosphate (R02737, EC 2.4.1.15). Catalysed by trehalose 6-phosphate synthase: GCE65_02095.
- alpha,alpha'-Trehalose 6-phosphate => alpha,alpha-Trehalose. alpha,alpha'-Trehalose 6-phosphate + H2O <=> alpha,alpha-Trehalose + Orthophosphate (R02778, EC 3.1.3.12). Catalysed by trehalose 6-phosphate phosphatase: otsB (GCE65_02090).
- alpha,alpha-Trehalose => alpha,alpha'-Trehalose 6-phosphate. alpha,alpha-Trehalose + Protein N(pi)-phospho-L-histidine <=> alpha,alpha'-Trehalose 6-phosphate + Protein histidine (R02780, EC 2.7.1.201). Catalysed by sugar PTS system EIIA component: GCE65_11820.
- D-Glucose 1-phosphate + ADP-glucose => alpha-Maltose 1-phosphate. ADP-glucose + D-Glucose 1-phosphate <=> ADP + alpha-Maltose 1-phosphate (R11530, EC 2.4.1.342). Catalysed by alpha-maltose-1-phosphate synthase: glgA (GCE65_06065).
- alpha-Maltose 1-phosphate => Amylose. alpha-Maltose 1-phosphate + Amylose(n) <=> Orthophosphate + Amylose(n+2) (R09994, EC 2.4.99.16). Catalysed by starch synthase (maltosyl-transferring): GCE65_04885.
- Cellobiose => D-Glucose. Cellobiose + H2O <=> 2 D-Glucose (R00306, EC 3.2.1.21). Catalysed by beta-glucosidase: GCE65_08370; beta-glucosidase: GCE65_07745.
- 6-Phospho-beta-D-glucosyl-(1,4)-D-glucose => D-Glucose 6-phosphate + D-Glucose. 6-Phospho-beta-D-glucosyl-(1,4)-D-glucose + H2O <=> D-Glucose + D-Glucose 6-phosphate (R00839, EC 3.2.1.86). Catalysed by 6-phospho-beta-glucosidase: GCE65_10890.
- Cellodextrin => Cellobiose + D-Glucose. Cellodextrin + (n-2) H2O <=> (n-2) D-Glucose + Cellobiose (R02887, EC 3.2.1.21). Catalysed by beta-glucosidase: GCE65_08370; beta-glucosidase: GCE65_07745.
- Maltose => D-Glucose. Maltose + H2O <=> 2 D-Glucose (R00028, EC 3.2.1.20). Catalysed by alpha-glucosidase: GCE65_04610.
- Maltose => Maltose 6'-phosphate. Protein N(pi)-phospho-L-histidine + Maltose <=> Protein histidine + Maltose 6'-phosphate (R04111, EC 2.7.1.208). Catalysed by sugar PTS system EIIA component: GCE65_11820.
- Maltose => D-Glucose + Amylose. Amylose + n D-Glucose <=> n Maltose (R05196, EC 2.4.1.25). Catalysed by 4-alpha-glucanotransferase: GCE65_11825.
- Sucrose => D-Glucose + D-Fructose. Sucrose + H2O <=> D-Fructose + D-Glucose (R00801, EC 3.2.1.20). Catalysed by alpha-glucosidase: GCE65_04610.
- D-Fructose => D-Fructose 6-phosphate. ATP + D-Fructose <=> ADP + D-Fructose 6-phosphate (R00760, EC 2.7.1.4). Catalysed by fructokinase: GCE65_03810.
- beta-D-Glucoside => D-Glucose. beta-D-Glucoside + H2O <=> D-Glucose + ROH (R03527, EC 3.2.1.21). Catalysed by beta-glucosidase: GCE65_08370; beta-glucosidase: GCE65_07745.

This pathway is Starch and sucrose metabolism - Pseudactinotalea sp. HY158.
KEGG pathway psei00500
Class: Metabolism > Carbohydrate metabolism
